Alpha-ribazole biosynthesis in Cohnella luojiensis

Class: Nucleoside biosynthesis. Proteins placed by automatic annotation (unreviewed entries).

Sub-pathway: alpha-ribazole from 5,6-dimethylbenzimidazole
Step 1 of 2: nicotinate-nucleotide--dimethylbenzimidazole phosphoribosyltransferase (EC 2.4.2.21). Genes: cobT (E2980_22235, A0A4Y8LR41)
  5,6-dimethylbenzimidazole + nicotinate beta-D-ribonucleotide = alpha-ribazole 5'-phosphate + nicotinate + H(+) [RHEA:11196]
